One subsystem of EMBL GEMs Flavobacterium daejeonense DSM 17708, a genome-scale metabolic model of Flavobacterium daejeonense DSM 17708: 63 reactions and 5 genes.
The model file names no subsystems; reactions are grouped by the subsystem or pathway that their identifiers have in BiGG, VMH, KEGG or MetaCyc, so a group may be only a fragment of its pathway.

- Acetate [extracellular space] <=> Acetate [periplasm]. Acetate transport via diffusion (extracellular to periplasm), encoded by WP_026713049.1 or WP_026714312.1.
- L-Arabinose [extracellular space] <=> L-Arabinose [periplasm]. L-arabinose transport via diffusion (extracellular to periplasm), no gene assigned.
- L-Asparagine [extracellular space] <=> L-Asparagine [periplasm]. L-asparagine transport via diffusion (extracellular to periplasm), no gene assigned.
- Arsenite [extracellular space] <=> Arsenite [periplasm]. Arsenite transport via diffusion (extracellular to periplasm), no gene assigned.
- Butyrate (n-C4:0) [extracellular space] <=> Butyrate (n-C4:0) [periplasm]. Butyrate transport via diffusion (extracellular to periplasm), encoded by WP_026713049.1 or WP_026714312.1.
- Calcium [extracellular space] <=> Calcium [periplasm]. Calcium (Ca+2) transport via diffusion (extracellular to periplasm) (EC 3.6.3.8), encoded by WP_026713049.1 or WP_026714312.1.
- Cadmium [extracellular space] <=> Cadmium [periplasm]. Cadmium (Cd+2) transport via diffusion (extracellular to periplasm), encoded by WP_026713049.1 or WP_026714312.1.
- Cellobiose [extracellular space] <=> Cellobiose [periplasm]. Cellobiose transport transport via diffusion extracellular to periplasm, encoded by WP_026713021.1.
- Cellobiose [periplasm] => Cellobiose [cytosol]. Cellobiose transport via permease, no gene assigned.
- Chloride [extracellular space] <=> Chloride [periplasm]. Chloride (Cl-1) transport via diffusion (extracellular to periplasm), encoded by WP_026713049.1 or WP_026714312.1.
- CO2 [extracellular space] <=> CO2 [periplasm]. CO2 transport via diffusion (extracellular to periplasm), encoded by WP_026713049.1 or WP_026714312.1.
- Co2+ [extracellular space] <=> Co2+ [periplasm]. Cobalt (Co+2) transport via diffusion (extracellular to periplasm), encoded by WP_026713049.1 or WP_026714312.1.
- Cu2+ [extracellular space] <=> Cu2+ [periplasm]. Copper (Cu+2) transport via diffusion (extracellular to periplasm), encoded by WP_026713049.1 or WP_026714312.1.
- D-Alanine [extracellular space] <=> D-Alanine [periplasm]. D-Alanine transport via diffusion (extracellular to periplasm), no gene assigned.
- D Arabinose [extracellular space] <=> D Arabinose [periplasm]. D-arabinose transport via diffusion (extracellular to periplasm), encoded by WP_026713021.1.
- Ethanol [extracellular space] <=> Ethanol [periplasm]. Ethanol transport via diffusion (extracellular to periplasm), encoded by WP_026713049.1 or WP_026714312.1.
- Fe2+ [extracellular space] <=> Fe2+ [periplasm]. Iron (II) transport via diffusion (extracellular to periplasm), encoded by WP_026713049.1 or WP_026714312.1.
- Fe3+ [extracellular space] <=> Fe3+ [periplasm]. Iron (III) transport via diffusion (extracellular to periplasm), encoded by WP_026713049.1 or WP_026714312.1.
- Formate [extracellular space] <=> Formate [periplasm]. Formate transport via diffusion (extracellular to periplasm), encoded by WP_026713049.1 or WP_026714312.1.
- L-Fucose [extracellular space] <=> L-Fucose [periplasm]. L-fucose transport via diffusion (extracellular to periplasm), no gene assigned.
- D-Glucose 1-phosphate [extracellular space] <=> D-Glucose 1-phosphate [periplasm]. D-glucose 1-phosphate transport via diffusion, no gene assigned.
- Sn-Glycero-3-phosphoethanolamine [extracellular space] <=> Sn-Glycero-3-phosphoethanolamine [periplasm]. Glycero-3-phosphoethanolamine transport via diffusion (extracellular to periplasm), no gene assigned.
- Glycerophosphoglycerol [extracellular space] <=> Glycerophosphoglycerol [periplasm]. Glycerophoglycerol transport via diffusion (extracellular to periplasm), no gene assigned.
- Alpha-D-Galactose 1-phosphate [extracellular space] <=> Alpha-D-Galactose 1-phosphate [periplasm]. D-galactose 1-phosphate transport via diffusion (extracellular to periplasm), no gene assigned.
- D-Galactose [extracellular space] <=> D-Galactose [periplasm]. D-galactose transport via diffusion (extracellular to periplasm), no gene assigned.
- D-Galacturonate [extracellular space] <=> D-Galacturonate [periplasm]. D-galacturonate transport via diffusion (extracellular to periplasm), encoded by WP_026713049.1 or WP_026714312.1.
- D-Gluconate [extracellular space] <=> D-Gluconate [periplasm]. D-gluconate transport via diffusion (extracellular to periplasm), no gene assigned.
- D-Glucuronate [extracellular space] <=> D-Glucuronate [periplasm]. D-glucuronat transport via diffusion (extracellular to periplasm), encoded by WP_026713049.1 or WP_026714312.1.
- L-Glutamine [extracellular space] <=> L-Glutamine [periplasm]. L-glutamine transport via diffusion (extracellular to periplasm), no gene assigned.
- Glycerol [extracellular space] <=> Glycerol [periplasm]. Glycerol transport via diffusion (extracellular to periplasm), encoded by WP_026713049.1 or WP_026714312.1.
- H2O [extracellular space] <=> H2O [periplasm]. H2O transport via diffusion (extracellular to periplasm), encoded by WP_026712302.1 or WP_026713049.1 or WP_026713814.1 or WP_026714312.1 (can also be spontaneous).
- H2 [extracellular space] <=> H2 [periplasm]. Hydrogen transport via diffusion (extracellular to periplasm), encoded by WP_026713049.1 or WP_026714312.1.
- H+ [extracellular space] <=> H+ [periplasm]. Proton transport via diffusion (extracellular to periplasm), encoded by WP_026713049.1 or WP_026714312.1.
- Hexanoate (n-C6:0) [extracellular space] <=> Hexanoate (n-C6:0) [periplasm]. Hexanoate transport via diffusion (extracellular to periplasm), no gene assigned.
- L-Isoleucine [extracellular space] <=> L-Isoleucine [periplasm]. L-isoleucine transport via diffusion (extracellular to periplasm), encoded by WP_026713049.1 or WP_026714312.1.
- Myo-Inositol [extracellular space] <=> Myo-Inositol [periplasm]. Inositol transport via diffusion (extracellular to periplasm), no gene assigned.
- Potassium [extracellular space] <=> Potassium [periplasm]. Potassium transport via diffusion (extracellular to periplasm), encoded by WP_026713049.1 or WP_026714312.1.
- L-alanine-D-glutamate [extracellular space] <=> L-alanine-D-glutamate [periplasm]. L-alanyl-D-glutamate transport via diffusion (extracellular to periplasm), no gene assigned.
- L-Leucine [extracellular space] <=> L-Leucine [periplasm]. L-leucine transport via diffusion (extracellular to periplasm), encoded by WP_026713049.1 or WP_026714312.1.
- L-Lysine [extracellular space] <=> L-Lysine [periplasm]. L-lysine transport via diffusion (extracellular to periplasm), encoded by WP_026713049.1 or WP_026714312.1.
- L-Lyxose [extracellular space] <=> L-Lyxose [periplasm]. L-Lyxose transport via diffusion (extracellular to periplasm), no gene assigned.
- Melibiose [extracellular space] <=> Melibiose [periplasm]. Melibiose transport via diffusion (extracellular to periplasm), no gene assigned.
- Methanol [extracellular space] <=> Methanol [periplasm]. Methanol transport via diffusion (extracellular to periplasm), encoded by WP_026713049.1 or WP_026714312.1.
- Magnesium [extracellular space] <=> Magnesium [periplasm]. Magnesium (Mg+2) transport via diffusion (extracellular to periplasm), encoded by WP_026713049.1 or WP_026714312.1.
- Molybdate [extracellular space] <=> Molybdate [periplasm]. Molybdate transport via diffusion (extracellular to periplasm), encoded by WP_026713049.1 or WP_026714312.1.
- Nitrous oxide [extracellular space] <=> Nitrous oxide [periplasm]. Nitrious oxide transport via diffusion (extracellular to periplasm), no gene assigned.
- Sodium [extracellular space] <=> Sodium [periplasm]. Sodium transport via diffusion (extracellular to periplasm), encoded by WP_026713049.1 or WP_026714312.1.
- Ammonium [extracellular space] <=> Ammonium [periplasm]. Ammonia transport via diffusion (extracellular to periplasm), encoded by WP_026713049.1 or WP_026714312.1 (can also be spontaneous).
- Nickel [extracellular space] <=> Nickel [periplasm]. Nickel transport via diffusion (extracellular to periplasm), encoded by WP_026713049.1 or WP_026714312.1.
- Nitrite [extracellular space] <=> Nitrite [periplasm]. Nitrite transport via diffusion (extracellular to periplasm), encoded by WP_026713049.1 or WP_026714312.1.
- Nitrate [extracellular space] <=> Nitrate [periplasm]. Nitrate transport via diffusion (extracellular to periplasm), encoded by WP_026713049.1 or WP_026714312.1.
- Nitric oxide [extracellular space] <=> Nitric oxide [periplasm]. Nitric oxide transport via diffusion (extracellular to periplasm), no gene assigned.
- Phosphate [extracellular space] <=> Phosphate [periplasm]. Phosphate transport via diffusion (extracellular to periplasm), encoded by WP_026713049.1 or WP_026714312.1.
- Propionate (n-C3:0) [extracellular space] <=> Propionate (n-C3:0) [periplasm]. Propionate transport via diffusion, encoded by WP_026713049.1 or WP_026714312.1.
- L-Prolinylglycine [extracellular space] <=> L-Prolinylglycine [periplasm]. L-Prolinylglycine transport via diffusion (extracellular to periplasm), no gene assigned.
- Putrescine [extracellular space] <=> Putrescine [periplasm]. Putrescine transport via diffusion (extracellular to periplasm), no gene assigned.
- Pyruvate [extracellular space] <=> Pyruvate [periplasm]. Pyruvate transport via diffusion (extracellular to periplasm), encoded by WP_026713049.1 or WP_026714312.1.
- Raffinose [extracellular space] <=> Raffinose [periplasm]. Raffinose transport transport via diffusion extracellular to periplasm, encoded by WP_026713021.1.
- Sulfate [extracellular space] <=> Sulfate [periplasm]. Sulfate transport via diffusion (extracellular to periplasm), encoded by WP_026713049.1 or WP_026714312.1.
- D-tartrate [extracellular space] <=> D-tartrate [periplasm]. D-tartrate transport via diffusion (extracellular to periplasm), no gene assigned.
- L-Valine [extracellular space] <=> L-Valine [periplasm]. L-valine transport via diffusion (extracellular to periplasm), encoded by WP_026713049.1 or WP_026714312.1.
- D-Xylose [extracellular space] <=> D-Xylose [periplasm]. D-xylose transport via diffusion (extracellular to periplasm), no gene assigned.
- Zinc [extracellular space] <=> Zinc [periplasm]. Zinc (Zn+2) transport via diffusion (extracellular to periplasm), encoded by WP_026713049.1 or WP_026714312.1.

Subsystem: Transport, Outer Membrane Porin